1585976.5 (emmamglass/ProbioticsAndWomensHealth): Citrate cycle (TCA cycle)
Organism: Bergeyella cardium
12 reactions and 13 genes.
The model file names no subsystems; reactions are grouped by the subsystem or pathway that their identifiers have in BiGG, VMH, KEGG or MetaCyc, so a group may be only a fragment of its pathway.
Identifiers like bcad:DBX24_02920 are KEGG genes, often of other species, which seem to stand in for this genome's matching genes.

1. Fumarate Hydratase, EC 4.2.1.2
   L-Malate <=> H2O + Fumarate  (cytosol)
   Genes: bcad:DBX24_02920

2. Complex_II, EC 1.3.5.1
   Succinate + Q <=> QH2 + Fumarate  (cytosol)
   Genes: bcad:DBX24_02830 or bcad:DBX24_02825 or bcad:DBX24_02835

3. Malate Dehydrogenase (Nad), EC 1.1.1.299, 1.1.1.37
   NAD + L-Malate <=> NADH + Oxaloacetate + H+  (cytosol)
   Genes: bcad:DBX24_01840

4. Citrate Synthase, EC 2.3.3.1, 2.3.3.16, 2.3.3.3
   H2O + Acetyl-CoA + Oxaloacetate => CoA + H+ + Citrate  (cytosol)
   Genes: bcad:DBX24_06410

5. Aconitate Hydratase, EC 4.2.1.3, 4.2.1.4
   Citrate <=> H2O + cis-Aconitate  (cytosol)
   Genes: bcad:DBX24_02905

6. Aconitate Hydratase, Cytoplasmic, Putative / Citrate Hydro-Lyase/Aconitase, Putative, EC 4.2.1.3
   cis-Aconitate + H2O <=> Isocitrate  (cytosol)
   Genes: bcad:DBX24_02905

7. Isocitrate:Nadp+ Oxidoreductase, EC 1.1.1.42
   NADP + Isocitrate <=> NADPH + H+ + Oxalosuccinate  (cytosol)
   Genes: bcad:DBX24_08590

8. IDH (ambiguous), EC 1.1.1.42, 4.1.1.-
   Oxalosuccinate + H+ => CO2 + 2-Oxoglutarate  (cytosol)
   Genes: bcad:DBX24_08590

9. 2-Oxoglutarate Dehydrogenase E1 Component, Putative / Oxoglutarate Decarboxylase, Putative / Alpha-Ketoglutaric Dehydrogenase, Putative, EC 1.2.4.2
   2-Oxoglutarate + TPP + H+ => 3-Carboxy-1-hydroxypropyl-ThPP + CO2  (cytosol)
   Genes: bcad:DBX24_01795

10. 2-oxoglutarate dehydrogenase E1 component, putative / oxoglutarate decarboxylase, putative / alpha-ketoglutaric dehydrogenase, putative, EC 1.2.4.2
   3-Carboxy-1-hydroxypropyl-ThPP + Enzyme N6-(lipoyl)lysine <=> TPP + S-Succinyldihydrolipoamide-E  (cytosol)
   Genes: bcad:DBX24_01795

11. 2-oxoacid dehydrogenase family protein, EC 2.3.1.61
   Succinyl-CoA + Dihydrolipoamide-E <=> S-Succinyldihydrolipoamide-E + CoA  (cytosol)
   Genes: bcad:DBX24_01790 or cgn:OK18_18715

12. Succinate Thiokinase, EC 6.2.1.5
   ATP + CoA + Succinate <=> ADP + Phosphate + Succinyl-CoA  (cytosol)
   Genes: bcad:DBX24_07390 or bcad:DBX24_01585